Organism: Xenorhabdus poinarii G6. Proteins placed by automatic annotation (unreviewed entries).

Member: 2-dehydro-3-deoxy-phosphogluconate aldolase (EC 4.1.2.14). Genes: eda (XPG1_3127, A0A068R717)
  2-dehydro-3-deoxy-6-phospho-D-gluconate = D-glyceraldehyde 3-phosphate + pyruvate [RHEA:17089]

Pathway: glyoxylate and dicarboxylate metabolism (carbohydrate metabolism) in Xenorhabdus poinarii G6.
